A KEGG organism pathway
Organism: Aerococcus loyolae (Prokaryotes > Bacteria > Bacilli > Aerococcus)
Genes are placed on KEGG's reference pathway by orthology. The organism may not use every step.

[Reaction sequence 1]
Step 1: alpha-D-Glucose => alpha-D-Glucose 6-phosphate. ATP + alpha-D-Glucose <=> ADP + alpha-D-Glucose 6-phosphate (R01786, EC 2.7.1.2). Catalysed by glucokinase: CJ190_002615.
Step 2: alpha-D-Glucose 6-phosphate <=> D-Fructose 6-phosphate (R13199, EC 5.3.1.9). Catalysed by glucose-6-phosphate isomerase: CJ190_003360.
Step 3: D-Fructose 6-phosphate => D-Fructose 1,6-bisphosphate. ATP + D-Fructose 6-phosphate <=> ADP + D-Fructose 1,6-bisphosphate (R00756, EC 2.7.1.11). Catalysed by 6-phosphofructokinase 1: pfkA (CJ190_003200).
Step 4: D-Fructose 1,6-bisphosphate <=> Glycerone phosphate + D-Glyceraldehyde 3-phosphate (R01068, EC 4.1.2.13). Catalysed by fructose-bisphosphate aldolase, class II: CJ190_000845.
Step 5: Glycerone phosphate <=> D-Glyceraldehyde 3-phosphate. D-Glyceraldehyde 3-phosphate <=> Glycerone phosphate (R01015, EC 5.3.1.1). Catalysed by triosephosphate isomerase (TIM): tpiA (CJ190_003625).
Step 6: D-Glyceraldehyde 3-phosphate <=> 3-Phospho-D-glyceroyl phosphate. D-Glyceraldehyde 3-phosphate + Orthophosphate + NAD+ <=> 3-Phospho-D-glyceroyl phosphate + NADH + H+ (R01061, EC 1.2.1.12). Catalysed by glyceraldehyde 3-phosphate dehydrogenase (phosphorylating): gap (CJ190_003615).
Step 7: 3-Phospho-D-glyceroyl phosphate <=> 3-Phospho-D-glycerate. ATP + 3-Phospho-D-glycerate <=> ADP + 3-Phospho-D-glyceroyl phosphate (R01512, EC 2.7.2.3). Catalysed by phosphoglycerate kinase: CJ190_003620.
Step 8: 3-Phospho-D-glycerate <=> 2-Phospho-D-glycerate. 2-Phospho-D-glycerate <=> 3-Phospho-D-glycerate (R01518, EC 5.4.2.11). Catalysed by 2,3-bisphosphoglycerate-dependent phosphoglycerate mutase: CJ190_006170, gpmA (CJ190_006175).
Step 9: 2-Phospho-D-glycerate <=> Phosphoenolpyruvate. 2-Phospho-D-glycerate <=> Phosphoenolpyruvate + H2O (R00658, EC 4.2.1.11). Catalysed by enolase 1/2/3: eno (CJ190_003630).
Step 10: Phosphoenolpyruvate => Pyruvate. ATP + Pyruvate <=> ADP + Phosphoenolpyruvate (R00200, EC 2.7.1.40). Catalysed by pyruvate kinase: pyk (CJ190_003205).

[Reaction sequence 2]
Step 1: Pyruvate + Thiamin diphosphate => 2-(alpha-Hydroxyethyl)thiamine diphosphate. Pyruvate + Thiamin diphosphate <=> 2-(alpha-Hydroxyethyl)thiamine diphosphate + CO2 (R00014, EC 1.2.4.1). Catalysed by pyruvate dehydrogenase E1 component subunit alpha: pdhA (CJ190_002095); pyruvate dehydrogenase E1 component subunit beta: CJ190_002100.
Step 2: 2-(alpha-Hydroxyethyl)thiamine diphosphate + Enzyme N6-(lipoyl)lysine <=> [Dihydrolipoyllysine-residue acetyltransferase] S-acetyldihydrolipoyllysine + Thiamin diphosphate (R03270, EC 1.2.4.1). Catalysed by pyruvate dehydrogenase E1 component subunit alpha: pdhA; pyruvate dehydrogenase E1 component subunit beta: CJ190_002100.
Step 3: [Dihydrolipoyllysine-residue acetyltransferase] S-acetyldihydrolipoyllysine <=> Acetyl-CoA + Enzyme N6-(dihydrolipoyl)lysine. Acetyl-CoA + Enzyme N6-(dihydrolipoyl)lysine <=> CoA + [Dihydrolipoyllysine-residue acetyltransferase] S-acetyldihydrolipoyllysine (R02569, EC 2.3.1.12). Catalysed by pyruvate dehydrogenase E2 component (dihydrolipoyllysine-residue acetyltransferase): CJ190_002105, CJ190_002525.
  Alternative to steps 1-3: Pyruvate => Acetyl-CoA. Pyruvate + CoA + NAD+ <=> Acetyl-CoA + CO2 + NADH + H+ (R00209, EC 1.2.1.104). Catalysed by pyruvate dehydrogenase E1 component subunit alpha: pdhA; pyruvate dehydrogenase E1 component subunit beta: CJ190_002100; dihydrolipoyl dehydrogenase: lpdA (CJ190_002110), CJ190_002510, lpdA (CJ190_009200); pyruvate dehydrogenase E2 component (dihydrolipoyllysine-residue acetyltransferase): CJ190_002105, CJ190_002525.
Step 4: Enzyme N6-(dihydrolipoyl)lysine <=> Enzyme N6-(lipoyl)lysine. Enzyme N6-(dihydrolipoyl)lysine + NAD+ <=> Enzyme N6-(lipoyl)lysine + NADH + H+ (R07618, EC 1.8.1.4). Catalysed by dihydrolipoyl dehydrogenase: lpdA, CJ190_002510.

[Further reactions]
  D-Fructose 1,6-bisphosphate => D-Fructose 6-phosphate. D-Fructose 1,6-bisphosphate + H2O <=> D-Fructose 6-phosphate + Orthophosphate (R00762, EC 3.1.3.11). Catalysed by fructose-1,6-bisphosphatase III: CJ190_008125.
  beta-D-Glucose => beta-D-Glucose 6-phosphate. ATP + beta-D-Glucose <=> ADP + beta-D-Glucose 6-phosphate (R01600, EC 2.7.1.2). Catalysed by glucokinase: CJ190_002615.
  alpha-D-Glucose 6-phosphate <=> beta-D-Glucose 6-phosphate (R02739, EC 5.3.1.9). Catalysed by glucose-6-phosphate isomerase: CJ190_003360.
  alpha-D-Glucose 6-phosphate <=> beta-D-Fructose 6-phosphate (R02740, EC 5.3.1.9). Catalysed by glucose-6-phosphate isomerase: CJ190_003360.
  Pyruvate <=> Phosphoenolpyruvate. ATP + Pyruvate + Orthophosphate <=> AMP + Phosphoenolpyruvate + Diphosphate (R00206, EC 2.7.9.1). Catalysed by pyruvate, orthophosphate dikinase: ppdK (CJ190_000425).
  Acetaldehyde <=> Acetate. Acetaldehyde + NAD+ + H2O <=> Acetate + NADH + H+ (R00710, EC 1.2.1.3). Catalysed by aldehyde dehydrogenase (NAD+): CJ190_001080, CJ190_004340.
  (S)-Lactate <=> Pyruvate. (S)-Lactate + NAD+ <=> Pyruvate + NADH + H+ (R00703, EC 1.1.1.27). Catalysed by L-lactate dehydrogenase: CJ190_005145, CJ190_006955.
  Ethanol <=> Acetaldehyde. Ethanol + NAD+ <=> Acetaldehyde + NADH + H+ (R00754, EC 1.1.1.1). Catalysed by acetaldehyde dehydrogenase / alcohol dehydrogenase: adhE (CJ190_000340).
  D-Glucose 1-phosphate <=> alpha-D-Glucose 6-phosphate (R00959, EC 5.4.2.2). Catalysed by phosphoglucomutase: CJ190_008000.
  D-Glucose => alpha-D-Glucose 6-phosphate. Protein N(pi)-phospho-L-histidine + D-Glucose <=> Protein histidine + alpha-D-Glucose 6-phosphate (R02738, EC 2.7.1.199). Catalysed by sugar PTS system EIIA component: CJ190_007915; glucose PTS system EIICB or EIICBA component: CJ190_006200; glucose PTS system EIICBA or EIICB component: CJ190_004675.
  Salicin => Salicin 6-phosphate. Protein N(pi)-phospho-L-histidine + Salicin <=> Protein histidine + Salicin 6-phosphate (R04394, EC 2.7.1.-). Catalysed by sugar PTS system EIIA component: CJ190_007915.
  Arbutin => Arbutin 6-phosphate. Protein N(pi)-phospho-L-histidine + Arbutin <=> Protein histidine + Arbutin 6-phosphate (R05132, EC 2.7.1.-). Catalysed by sugar PTS system EIIA component: CJ190_007915.

The pathway described above: Glycolysis / Gluconeogenesis - Aerococcus loyolae
KEGG pathway aloy00010
Class: Metabolism > Carbohydrate metabolism

[Modules complete in this genome]
  Glycolysis, core module involving three-carbon compounds (M00002)
  Glycolysis (Embden-Meyerhof pathway), glucose => pyruvate (M00001)
  Pyruvate oxidation, pyruvate => acetyl-CoA (M00307)
